Secondary metabolism > phenolics > flavonoid biosynthesis > chalcones
Oryza brachyantha, MapMan bin assignment (PLAZA 5.0)

Identifier: 9.2.2.2
Parent bin: Secondary metabolism > phenolics > flavonoid biosynthesis
Child terms with annotated genes: Secondary metabolism > phenolics > flavonoid biosynthesis > chalcones > chalcone synthase activity (1)

Secondary metabolism > phenolics > flavonoid biosynthesis > chalcones > chalcone synthase activity (1):
LOC102700750
